One subsystem of AGORA2 Lactobacillus paraplantarum D2 1, a genome-scale metabolic model of Lactobacillus paraplantarum D2 1, version 2.01: 14 reactions and 14 genes.
Reactions are grouped by the subsystem they have in other AGORA2 strains.

1. aspartate kinase, irreversible
   L-aspartate + ATP -> 4-Phospho-L-aspartate + ADP  (cytoplasm)
   Genes: LPPLD21_RS08095 or LPPLD21_RS12290

2. aspartate-semialdehyde dehydrogenase, EC 1.2.1.11
   L-Aspartate 4-semialdehyde + NADP+ + phosphate <-> 4-Phospho-L-aspartate + H+ + NADPH  (cytoplasm)
   Genes: LPPLD21_RS09225

3. glycine cleavage complex, EC 2.1.2.10
   S-Aminomethyldihydrolipoylprotein + 5,6,7,8-Tetrahydrofolate -> Dihydrolipolprotein + 5,10-Methylenetetrahydrofolate + Ammonium  (cytoplasm)
   Genes: unknown gene and LPPLD21_RS04045

4. glycine-cleavage complex, EC 1.8.1.4
   Dihydrolipolprotein + NAD+ -> H+ + Lipoylprotein + NADH  (cytoplasm)
   Genes: (unknown gene and LPPLD21_RS04045) or unknown genes and LPPLD21_RS04045)

5. Glycine Hydroxymethyltransferase, Reversible, EC 2.1.2.1
   L-serine + 5,6,7,8-Tetrahydrofolate <-> Glycine + H2O + 5,10-Methylenetetrahydrofolate  (cytoplasm)
   Genes: LPPLD21_RS13105

6. glycerate dehydrogenase, EC 1.1.1.29
   H+ + 3-hydroxypyruvate + NADH <-> D-glycerate + NAD+  (cytoplasm)
   Genes: LPPLD21_RS04815

7. Glycerate dehydrogenase (NADP), EC 1.1.1.79, 1.1.1.81
   H+ + 3-hydroxypyruvate + NADPH <-> D-glycerate + NADP+  (cytoplasm)
   Genes: LPPLD21_RS04815

8. homoserine dehydrogenase (NADH), EC 1.1.1.3
   L-homoserine + NAD+ <-> L-Aspartate 4-semialdehyde + H+ + NADH  (cytoplasm)
   Genes: LPPLD21_RS04185 or LPPLD21_RS09075

9. homoserine dehydrogenase (NADPH), EC 1.1.1.3
   L-homoserine + NADP+ <-> L-Aspartate 4-semialdehyde + H+ + NADPH  (cytoplasm)
   Genes: LPPLD21_RS04185 or LPPLD21_RS09075

10. homoserine kinase, EC 2.7.1.39
   ATP + L-homoserine -> ADP + H+ + O-phosphonato-L-homoserine(2-)  (cytoplasm)
   Genes: LPPLD21_RS04190

11. Threonine Synthase, EC 4.2.3.1
   H2O + O-phosphonato-L-homoserine(2-) -> phosphate + L-threonine  (cytoplasm)
   Genes: LPPLD21_RS11905

12. 3-Phospho-D-glycerateNAD+ 2-oxidoreductase, EC 1.1.1.95
   3-Phospho-D-glycerate + NAD+ <-> 3-phosphonatooxypyruvate(3-) + H+ + NADH  (cytoplasm)
   Genes: LPPLD21_RS12070 or LPPLD21_RS03570

13. Phosphoserine Transaminase, EC 2.6.1.52
   3-phosphonatooxypyruvate(3-) + L-glutamate -> 2-Oxoglutarate + O-Phospho-L-serine  (cytoplasm)
   Genes: LPPLD21_RS03575

14. d_Serine deaminase, EC 4.3.1.18
   D-serine -> Ammonium + Pyruvate  (cytoplasm)
   Genes: LPPLD21_RS12010

Genes: LPPLD21_RS09225, LPPLD21_RS08095, LPPLD21_RS12290, LPPLD21_RS04045, LPPLD21_RS13105, LPPLD21_RS04815, LPPLD21_RS04185, LPPLD21_RS09075, LPPLD21_RS04190, LPPLD21_RS12070, LPPLD21_RS03570, LPPLD21_RS03575, LPPLD21_RS12010, LPPLD21_RS11905

Subsystem: Glycine, serine, alanine, and threonine metabolism